# Monobactam biosynthesis - Methylomarinum roseum
KEGG pathway mech00261
Organism: Methylomarinum roseum (Prokaryotes > Bacteria > other Gammaproteobacteria > Methylomarinum)
The steps and any description are KEGG's general ones. This genome's genes are matched to them by orthology.
Class: Metabolism > Biosynthesis of other secondary metabolites

## Reactions
L-Aspartate => 4-Phospho-L-aspartate. ATP + L-Aspartate <=> ADP + 4-Phospho-L-aspartate (R00480, EC 2.7.2.4). Catalysed by aspartate kinase: Q9L42_005595, Q9L42_007070, Q9L42_008110.
Sulfate => Adenylyl sulfate. ATP + Sulfate <=> Diphosphate + Adenylyl sulfate (R00529, EC 2.7.7.4). Catalysed by sulfate adenylyltransferase subunit 1: cysN (Q9L42_011985); sulfate adenylyltransferase subunit 2: cysD (Q9L42_011995).
Pyruvate + L-Aspartate 4-semialdehyde => (2S,4S)-4-Hydroxy-2,3,4,5-tetrahydrodipicolinate. L-Aspartate 4-semialdehyde + Pyruvate <=> (2S,4S)-4-Hydroxy-2,3,4,5-tetrahydrodipicolinate + H2O (R10147, EC 4.3.3.7). Catalysed by 4-hydroxy-tetrahydrodipicolinate synthase: dapA (Q9L42_012320).
(2S,4S)-4-Hydroxy-2,3,4,5-tetrahydrodipicolinate => 2,3,4,5-Tetrahydrodipicolinate. 2,3,4,5-Tetrahydrodipicolinate + NAD+ + H2O <=> (2S,4S)-4-Hydroxy-2,3,4,5-tetrahydrodipicolinate + NADH + H+ (R04198, EC 1.17.1.8). Catalysed by 4-hydroxy-tetrahydrodipicolinate reductase: dapB (Q9L42_017365).
(2S,4S)-4-Hydroxy-2,3,4,5-tetrahydrodipicolinate => 2,3,4,5-Tetrahydrodipicolinate. 2,3,4,5-Tetrahydrodipicolinate + NADP+ + H2O <=> (2S,4S)-4-Hydroxy-2,3,4,5-tetrahydrodipicolinate + NADPH + H+ (R04199, EC 1.17.1.8). Catalysed by 4-hydroxy-tetrahydrodipicolinate reductase: dapB.

## Other genes on the map
Q9L42_019845: aspartate-semialdehyde dehydrogenase [K00133; EC 1.2.1.11]
